One subsystem of EMBL GEMs Micromonospora inyonensis DSM 46123, a genome-scale metabolic model of Micromonospora inyonensis DSM 46123: 20 reactions and 24 genes.
The model file names no subsystems; reactions are grouped by the subsystem or pathway that their identifiers have in BiGG, VMH, KEGG or MetaCyc, so a group may be only a fragment of its pathway.

- D-Erythrose 4-phosphate + H2O + Phosphoenolpyruvate → 2-Dehydro-3-deoxy-D-arabino-heptonate 7-phosphate + Phosphate in the cytosol. 3-deoxy-D-arabino-heptulosonate 7-phosphate synthetase (EC 2.5.1.54), encoded by WP_091450710.1 or WP_091459437.1 or WP_091459825.1.
- 2-Dehydro-3-deoxy-D-arabino-heptonate 7-phosphate → 3-Dehydroquinate + Phosphate in the cytosol. 3-dehydroquinate synthase (EC 4.2.3.4), encoded by WP_091453412.1 or WP_091456311.1 or WP_091462751.1.
- 3-Dehydroquinate → 3-Dehydroshikimate + H2O in the cytosol. 3-dehydroquinate dehydratase, irreversible (EC 4.2.1.10), encoded by WP_091462750.1.
- 3-Dehydroshikimate + H+ + Nicotinamide adenine dinucleotide phosphate - reduced ⇌ Nicotinamide adenine dinucleotide phosphate + Shikimate in the cytosol. Shikimate dehydrogenase (EC 1.1.1.282), encoded by WP_091462756.1.
- ATP + Shikimate → ADP + H+ + Shikimate 5-phosphate in the cytosol. Shikimate kinase (EC 2.7.1.71), encoded by WP_091462753.1.
- Phosphoenolpyruvate + Shikimate 5-phosphate ⇌ 5-O-(1-Carboxyvinyl)-3-phosphoshikimate + Phosphate in the cytosol. 3-phosphoshikimate 1-carboxyvinyltransferase (EC 2.5.1.19), encoded by WP_091451339.1 or WP_091458479.1.
- 5-O-(1-Carboxyvinyl)-3-phosphoshikimate → Chorismate + Phosphate in the cytosol. Chorismate synthase (EC 4.2.3.5), encoded by WP_091462754.1.
- Chorismate + L-Glutamine → Anthranilate + L-Glutamate + H+ + Pyruvate in the cytosol. Anthranilate synthase (EC 4.1.3.27), encoded by WP_091460013.1.
- Anthranilate + 5-Phospho-alpha-D-ribose 1-diphosphate → Diphosphate + N-(5-Phospho-D-ribosyl)anthranilate in the cytosol. Anthranilate phosphoribosyltransferase (EC 2.4.2.18), encoded by WP_091459733.1.
- N-(5-Phospho-D-ribosyl)anthranilate → 1-(2-Carboxyphenylamino)-1-deoxy-D-ribulose 5-phosphate in the cytosol. Phosphoribosylanthranilate isomerase (irreversible) (EC 5.3.1.24), encoded by WP_091459972.1.
- 1-(2-Carboxyphenylamino)-1-deoxy-D-ribulose 5-phosphate + H+ → C'-(3-Indolyl)-glycerol 3-phosphate + CO2 + H2O in the cytosol. Indole-3-glycerol-phosphate synthase (EC 4.1.1.48), encoded by WP_091463372.1.
- C'-(3-Indolyl)-glycerol 3-phosphate + L-Serine → Glyceraldehyde 3-phosphate + H2O + L-Tryptophan in the cytosol. Tryptophan synthase (indoleglycerol phosphate) (EC 4.2.1.20), encoded by WP_091460018.1 and WP_091460021.1.
- C'-(3-Indolyl)-glycerol 3-phosphate → Glyceraldehyde 3-phosphate + Indole in the cytosol. Tryptophan synthase (indoleglycerol phosphate) (EC 4.2.1.20), encoded by WP_091460018.1 and WP_091460021.1.
- Indole + L-Serine → H2O + L-Tryptophan in the cytosol. Tryptophan synthase (indole) (EC 4.2.1.20), encoded by WP_091460018.1 and WP_091460021.1.
- 2-Oxoglutarate + L-Phenylalanine ⇌ L-Glutamate + Phenylpyruvate in the cytosol. Phenylalanine transaminase (EC 2.6.1.9), encoded by WP_091453705.1 or WP_091454062.1 or WP_091459987.1 or WP_091460755.1 or WP_091462352.1.
- 2-Oxoglutarate + L-Tyrosine ⇌ 3-(4-Hydroxyphenyl)pyruvate + L-Glutamate in the cytosol. Tyrosine transaminase (EC 2.6.1.1, 2.6.1.5, 2.6.1.57), encoded by WP_091453705.1 or WP_091459987.1 or WP_091460755.1 or WP_091462352.1.
- 3-(4-Hydroxyphenyl)pyruvate + Coenzyme A + Ferredoxin (oxidized form 4:2) ⇌ CO2 + H+ + 4 Hydroxyphenylacetyl CoA C29H42N7O18P3S + Ferredoxin (reduced form 4:2) in the cytosol. Indolepyruvate ferredoxin oxidoreductase (hydroxyphenylpyvurate), no gene assigned.
- Chorismate → Prephenate in the cytosol. Chorismate mutase (EC 5.4.99.5), no gene assigned.
- Nicotinamide adenine dinucleotide + Prephenate → 3-(4-Hydroxyphenyl)pyruvate + CO2 + Nicotinamide adenine dinucleotide - reduced in the cytosol. Prephenate dehydrogenase (EC 1.3.1.12), encoded by WP_091451339.1.
- H+ + Prephenate → CO2 + H2O + Phenylpyruvate in the cytosol. Prephenate dehydratase (EC 4.2.1.91), encoded by WP_091458741.1.

Subsystem: Tyrosine, Tryptophan, and Phenylalanine Metabolism